D-glucarate degradation in Pseudomonas brassicae

Class: Carbohydrate acid metabolism. Proteins placed by automatic annotation (unreviewed entries).

Sub-pathway: 2,5-dioxopentanoate from D-glucarate
Step 2 of 2: 5-dehydro-4-deoxyglucarate dehydratase (EC 4.2.1.41). Genes: kdgD (G3436_09720, A0A6B3NLN4)
  5-dehydro-4-deoxy-D-glucarate + H(+) = 2,5-dioxopentanoate + CO2 + H2O [RHEA:24608]
